A KEGG organism pathway
Organism: Exiguobacterium alkaliphilum (Prokaryotes > Bacteria > Bacilli > Exiguobacterium)
The steps and any description are KEGG's general ones. This genome's genes are matched to them by orthology.

Genes:
recJ (KB235_11950): single-stranded-DNA-specific exonuclease RecJ [K07462; EC 3.1.-.-]
ssb (KB235_01610): single-stranded DNA-binding protein [K03111]
recF (KB235_01705): DNA replication/repair protein RecF [K03629]
recO (KB235_07460): DNA repair protein RecO [K03584]
recR (KB235_01830): recombination protein RecR [K06187]
recA (KB235_08295): recombinase RecA [K03553]
polA (KB235_07125): DNA polymerase I [K02335; EC 2.7.7.7]
ruvA (KB235_12000): Holliday junction branch migration protein RuvA [K03550]
ruvB (KB235_11995): Holliday junction branch migration DNA helicase RuvB [K03551; EC 5.6.2.4]
recG (KB235_11020): ATP-dependent DNA helicase RecG [K03655; EC 5.6.2.4]
KB235_05485: putative DNA binding domain-containing protein [K03655; EC 5.6.2.4]
KB235_11835: ATP-dependent RecD-like DNA helicase [K03581; EC 3.1.11.5]
KB235_07065: DNA polymerase III subunit alpha [K02337; EC 2.7.7.7]
KB235_10670: PolC-type DNA polymerase III [K03763; EC 2.7.7.7]
dnaN (KB235_01695): DNA polymerase III subunit beta [K02338; EC 2.7.7.7]
dnaX (KB235_01820): DNA polymerase III subunit gamma/tau [K02343; EC 2.7.7.7]
holA (KB235_07295): DNA polymerase III subunit delta [K02340; EC 2.7.7.7]
KB235_01945: DNA polymerase III subunit delta' [K02341; EC 2.7.7.7]
KB235_08645: 3'-5' exonuclease [K02342; EC 2.7.7.7]
priA (KB235_11095): primosomal protein N' [K04066; EC 5.6.2.4]

This pathway is Homologous recombination - Exiguobacterium alkaliphilum.
KEGG pathway eap03440
Class: Genetic Information Processing > Replication and repair
